EMBL GEMs Acidihalobacter ferrooxidans V8: Glycerophospholipid metabolism
Organism: Acidihalobacter ferrooxidans V8
148 reactions and 20 genes.
The model file names no subsystems; reactions are grouped by the subsystem or pathway that their identifiers have in BiGG, VMH, KEGG or MetaCyc, so a group may be only a fragment of its pathway.

1. Acyl-(acyl carrier protein):phosphate acyltransferase (C12:0) (ACPPAT120)
   Dodecanoyl-ACP (n-C12:0ACP) + H+ + Phosphate => Acyl carrier protein + Dodecanoly-phosphate (n-C12:0)  (cytosol)
   Genes: WP_076836319.1 or (WP_076836319.1 and WP_076837286.1)

2. Acyl-phosphate:glycerol-3-phosphate acyltransferase (C12:0) (APG3PAT120)
   Dodecanoly-phosphate (n-C12:0) + Glycerol 3-phosphate => 1-dodecanoyl-sn-glycerol 3-phosphate + H+ + Phosphate  (cytosol)
   Genes: WP_076837968.1

3. 1-tetradecanoyl-sn-glycerol 3-phosphate O-acyltransferase (n-C12:0) (AGPAT120), EC 2.3.1.51
   1-dodecanoyl-sn-glycerol 3-phosphate + Dodecanoyl-ACP (n-C12:0ACP) => Acyl carrier protein + 1,2-didodecanoyl-sn-glycerol 3-phosphate  (cytosol)
   Genes: WP_076835360.1 or WP_083700549.1

4. CDP-diacylglycerol synthetase (n-C12:0) (DASYN120), EC 2.7.7.41
   CTP + H+ + 1,2-didodecanoyl-sn-glycerol 3-phosphate => CDP-1,2-didodecanoylglycerol + Diphosphate  (cytosol)
   Genes: WP_076836875.1

5. Phosphatidylglycerol synthase (n-C12:0) (PGSA120), EC 2.7.8.5
   CDP-1,2-didodecanoylglycerol + Glycerol 3-phosphate => CMP + H+ + Phosphatidylglycerophosphate (didodecanoyl, n-C12:0)  (cytosol)
   Genes: WP_076838365.1

6. Phosphatidylglycerol phosphate phosphatase (n-C14:0) (PGPP120), EC 3.1.3.27
   H2O + Phosphatidylglycerophosphate (didodecanoyl, n-C12:0) => Phosphatidylglycerol (didodecanoyl, n-C12:0) + Phosphate  (cytosol)
   Genes: WP_076837814.1

7. Phosphatidylserine syntase (n-C12:0) (PSSA120), EC 2.7.8.8
   CDP-1,2-didodecanoylglycerol + L-Serine => CMP + H+ + Phosphatidylserine (didodecanoyl, n-C12:0)  (cytosol)
   Genes: WP_076835469.1

8. Phosphatidylserine decarboxylase (n-C12:0) (PSD120), EC 4.1.1.65
   H+ + Phosphatidylserine (didodecanoyl, n-C12:0) => CO2 + Phosphatidylethanolamine (didodecanoyl, n-C12:0)  (cytosol)
   Genes: WP_076835978.1

9. Phosphatidate phosphatase (n-C12:0) (PAPA120)
   H2O + 1,2-didodecanoyl-sn-glycerol 3-phosphate => 1,2-Diacyl-sn-glycerol (didodecanoyl, n-C12:0) + Phosphate  (cytosol)

10. Diacylglycerol kinase (n-C12:0) (DAGK120)
   1,2-Diacyl-sn-glycerol (didodecanoyl, n-C12:0) + ATP => ADP + H+ + 1,2-didodecanoyl-sn-glycerol 3-phosphate  (cytosol)
   Genes: WP_076835237.1 or WP_076835248.1

11. Acylphosphatase (C12:0) (APH120)
   Dodecanoly-phosphate (n-C12:0) + H2O => Dodecanoate (n-C12:0) + 2 H+ + Phosphate  (cytosol)
   Genes: WP_083700256.1

12. Acyl-(acyl carrier protein):phosphate acyltransferase (C14:0) (ACPPAT140)
   H+ + Myristoyl-ACP (n-C14:0ACP) + Phosphate => Acyl carrier protein + Tetradecanoyl-phosphate (n-C14:0)  (cytosol)
   Genes: WP_076836319.1 or (WP_076836319.1 and WP_076837286.1)

13. Acyl-phosphate:glycerol-3-phosphate acyltransferase (C14:0) (APG3PAT140)
   Glycerol 3-phosphate + Tetradecanoyl-phosphate (n-C14:0) => 1-tetradecanoyl-sn-glycerol 3-phosphate + H+ + Phosphate  (cytosol)
   Genes: WP_076837968.1

14. 1-tetradecanoyl-sn-glycerol 3-phosphate O-acyltransferase (n-C14:0) (AGPAT140), EC 2.3.1.51
   1-tetradecanoyl-sn-glycerol 3-phosphate + Myristoyl-ACP (n-C14:0ACP) => Acyl carrier protein + 1,2-ditetradecanoyl-sn-glycerol 3-phosphate  (cytosol)
   Genes: WP_076835360.1

15. CDP-diacylglycerol synthetase (n-C14:0) (DASYN140), EC 2.7.7.41
   CTP + H+ + 1,2-ditetradecanoyl-sn-glycerol 3-phosphate => CDP-1,2-ditetradecanoylglycerol + Diphosphate  (cytosol)
   Genes: WP_076836875.1

16. Phosphatidylglycerol synthase (n-C14:0) (PGSA140)
   CDP-1,2-ditetradecanoylglycerol + Glycerol 3-phosphate => CMP + H+ + Phosphatidylglycerophosphate (ditetradecanoyl, n-C14:0)  (cytosol)
   Genes: WP_076838365.1

17. Phosphatidylglycerol phosphate phosphatase (n-C14:0) (PGPP140)
   H2O + Phosphatidylglycerophosphate (ditetradecanoyl, n-C14:0) => Phosphatidylglycerol (ditetradecanoyl, n-C14:0) + Phosphate  (cytosol)
   Genes: WP_076837814.1

18. Phosphatidylserine syntase (n-C14:0) (PSSA140)
   CDP-1,2-ditetradecanoylglycerol + L-Serine => CMP + H+ + Phosphatidylserine (ditetradecanoyl, n-C14:0)  (cytosol)

19. Phosphatidylserine decarboxylase (n-C14:0) (PSD140)
   H+ + Phosphatidylserine (ditetradecanoyl, n-C14:0) => CO2 + Phosphatidylethanolamine (ditetradecanoyl, n-C14:0)  (cytosol)
   Genes: WP_076835978.1

20. Phosphatidate phosphatase (n-C14:0) (PAPA140)
   H2O + 1,2-ditetradecanoyl-sn-glycerol 3-phosphate => 1,2-Diacyl-sn-glycerol (ditetradecanoyl, n-C14:0) + Phosphate  (cytosol)

21. Diacylglycerol kinase (n-C14:0) (DAGK140)
   1,2-Diacyl-sn-glycerol (ditetradecanoyl, n-C14:0) + ATP => ADP + H+ + 1,2-ditetradecanoyl-sn-glycerol 3-phosphate  (cytosol)
   Genes: WP_076835237.1 or WP_076835248.1

22. Acylphosphatase (C14:0) (APH140)
   H2O + Tetradecanoyl-phosphate (n-C14:0) => 2 H+ + Phosphate + Tetradecanoate (n-C14:0)  (cytosol)
   Genes: WP_083700256.1

23. Acyl-(acyl carrier protein):phosphate acyltransferase (C14:1) (ACPPAT141)
   H+ + Phosphate + Cis-tetradec-7-enoyl-[acyl-carrier protein] (n-C14:1) => Acyl carrier protein + Tetradecanoyl-phosphate (n-C14:1)  (cytosol)
   Genes: WP_076836319.1 or (WP_076836319.1 and WP_076837286.1)

24. Acyl-phosphate:glycerol-3-phosphate acyltransferase (C14:1) (APG3PAT141)
   Glycerol 3-phosphate + Tetradecanoyl-phosphate (n-C14:1) => 1-tetradec-7-enoyl-sn-glycerol 3-phosphate + H+ + Phosphate  (cytosol)
   Genes: WP_076837968.1

25. 1-tetradec-7-enoyl-sn-glycerol 3-phosphate O-acyltransferase (n-C14:1) (AGPAT141), EC 2.3.1.51
   1-tetradec-7-enoyl-sn-glycerol 3-phosphate + Cis-tetradec-7-enoyl-[acyl-carrier protein] (n-C14:1) => Acyl carrier protein + 1,2-ditetradec-7-enoyl-sn-glycerol 3-phosphate  (cytosol)
   Genes: WP_076835360.1

26. CDP-diacylglycerol synthetase (n-C14:1) (DASYN141), EC 2.7.7.41
   CTP + H+ + 1,2-ditetradec-7-enoyl-sn-glycerol 3-phosphate => CDP-1,2-ditetradec-7-enoylglycerol + Diphosphate  (cytosol)
   Genes: WP_076836875.1

27. Phosphatidylglycerol synthase (n-C14:1) (PGSA141)
   CDP-1,2-ditetradec-7-enoylglycerol + Glycerol 3-phosphate => CMP + H+ + Phosphatidylglycerophosphate (ditetradec-7-enoyl, n-C14:1)  (cytosol)
   Genes: WP_076838365.1

28. Phosphatidylglycerol phosphate phosphatase (n-C14:1) (PGPP141)
   H2O + Phosphatidylglycerophosphate (ditetradec-7-enoyl, n-C14:1) => Phosphatidylglycerol (ditetradec-7-enoyl, n-C14:1) + Phosphate  (cytosol)
   Genes: WP_076837814.1

29. Phosphatidylserine syntase (n-C14:1) (PSSA141)
   CDP-1,2-ditetradec-7-enoylglycerol + L-Serine => CMP + H+ + Phosphatidylserine (ditetradec-7-enoyl, n-C14:1)  (cytosol)

30. Phosphatidylserine decarboxylase (n-C14:1) (PSD141)
   H+ + Phosphatidylserine (ditetradec-7-enoyl, n-C14:1) => CO2 + Phosphatidylethanolamine (ditetradec-7-enoyl, n-C14:1)  (cytosol)
   Genes: WP_076835978.1

31. Phosphatidate phosphatase (n-C14:1) (PAPA141)
   H2O + 1,2-ditetradec-7-enoyl-sn-glycerol 3-phosphate => 1,2-Diacyl-sn-glycerol (ditetradec-7-enoyl, n-C14:1) + Phosphate  (cytosol)

32. Diacylglycerol kinase (n-C14:1) (DAGK141)
   1,2-Diacyl-sn-glycerol (ditetradec-7-enoyl, n-C14:1) + ATP => ADP + H+ + 1,2-ditetradec-7-enoyl-sn-glycerol 3-phosphate  (cytosol)
   Genes: WP_076835237.1 or WP_076835248.1

33. Acylphosphatase (C14:1) (APH141)
   H2O + Tetradecanoyl-phosphate (n-C14:1) => 2 H+ + Phosphate + Tetradecenoate (n-C14:1)  (cytosol)
   Genes: WP_083700256.1

34. Acyl-(acyl carrier protein):phosphate acyltransferase (C16:0) (ACPPAT160)
   H+ + Palmitoyl-ACP (n-C16:0ACP) + Phosphate => Acyl carrier protein + Hexadecanoyl-phosphate (n-C16:0)  (cytosol)
   Genes: WP_076836319.1 or (WP_076836319.1 and WP_076837286.1)

35. Acyl-phosphate:glycerol-3-phosphate acyltransferase (C16:0) (APG3PAT160)
   Glycerol 3-phosphate + Hexadecanoyl-phosphate (n-C16:0) => 1-hexadecanoyl-sn-glycerol 3-phosphate + H+ + Phosphate  (cytosol)
   Genes: WP_076837968.1

36. 1-hexadecanoyl-sn-glycerol 3-phosphate O-acyltransferase (n-C16:0) (AGPAT160), EC 2.3.1.51
   1-hexadecanoyl-sn-glycerol 3-phosphate + Palmitoyl-ACP (n-C16:0ACP) => Acyl carrier protein + 1,2-dihexadecanoyl-sn-glycerol 3-phosphate  (cytosol)
   Genes: WP_076835360.1 or WP_083700549.1

37. CDP-diacylglycerol synthetase (n-C16:0) (DASYN160), EC 2.7.7.41
   CTP + H+ + 1,2-dihexadecanoyl-sn-glycerol 3-phosphate => CDP-1,2-dihexadecanoylglycerol + Diphosphate  (cytosol)
   Genes: WP_076836875.1

38. CDPPT160
   CDP-1,2-dihexadecanoylglycerol + Myo-Inositol => CMP + H+ + Phosphatidyl 1D myo inositol  (cytosol)

39. Phosphatidylglycerol synthase (n-C16:0) (PGSA160), EC 2.7.8.5
   CDP-1,2-dihexadecanoylglycerol + Glycerol 3-phosphate => CMP + H+ + Phosphatidylglycerophosphate (dihexadecanoyl, n-C16:0)  (cytosol)
   Genes: WP_076838365.1

40. Phosphatidylglycerol phosphate phosphatase (n-C16:0) (PGPP160), EC 3.1.3.27
   H2O + Phosphatidylglycerophosphate (dihexadecanoyl, n-C16:0) => Phosphatidylglycerol (dihexadecanoyl, n-C16:0) + Phosphate  (cytosol)
   Genes: WP_076837814.1

41. Phosphatidylserine syntase (n-C16:0) (PSSA160), EC 2.7.8.8
   CDP-1,2-dihexadecanoylglycerol + L-Serine => CMP + H+ + Phosphatidylserine (dihexadecanoyl, n-C16:0)  (cytosol)
   Genes: WP_076835469.1

42. Phosphatidylserine decarboxylase (n-C16:0) (PSD160), EC 4.1.1.65
   H+ + Phosphatidylserine (dihexadecanoyl, n-C16:0) => CO2 + Phosphatidylethanolamine (dihexadecanoyl, n-C16:0)  (cytosol)
   Genes: WP_076835978.1

43. Acylphosphatase (C16:0) (APH160)
   H2O + Hexadecanoyl-phosphate (n-C16:0) => 2 H+ + Hexadecanoate (n-C16:0) + Phosphate  (cytosol)
   Genes: WP_083700256.1

44. Acyl-(acyl carrier protein):phosphate acyltransferase (C16:1) (ACPPAT161)
   H+ + Cis-hexadec-9-enoyl-[acyl-carrier protein] (n-C16:1) + Phosphate => Acyl carrier protein + Hexadecanoyl-phosphate (n-C16:1)  (cytosol)
   Genes: WP_076836319.1 or (WP_076836319.1 and WP_076837286.1)

45. Acyl-phosphate:glycerol-3-phosphate acyltransferase (C16:1) (APG3PAT161)
   Glycerol 3-phosphate + Hexadecanoyl-phosphate (n-C16:1) => 1-hexadec-9-enoyl-sn-glycerol 3-phosphate + H+ + Phosphate  (cytosol)
   Genes: WP_076837968.1

46. 1-hexadec-7-enoyl-sn-glycerol 3-phosphate O-acyltransferase (n-C16:1) (AGPAT161), EC 2.3.1.51
   1-hexadec-9-enoyl-sn-glycerol 3-phosphate + Cis-hexadec-9-enoyl-[acyl-carrier protein] (n-C16:1) => Acyl carrier protein + 1,2-dihexadec-9-enoyl-sn-glycerol 3-phosphate  (cytosol)
   Genes: WP_076835360.1 or WP_083700549.1

47. CDP-diacylglycerol synthetase (n-C16:1) (DASYN161), EC 2.7.7.41
   CTP + H+ + 1,2-dihexadec-9-enoyl-sn-glycerol 3-phosphate => CDP-1,2-dihexadec-9-enoylglycerol + Diphosphate  (cytosol)
   Genes: WP_076836875.1

48. Phosphatidylglycerol synthase (n-C16:1) (PGSA161), EC 2.7.8.5
   CDP-1,2-dihexadec-9-enoylglycerol + Glycerol 3-phosphate => CMP + H+ + Phosphatidylglycerophosphate (dihexadec-9-enoyl, n-C16:1)  (cytosol)
   Genes: WP_076838365.1

49. Phosphatidylglycerol phosphate phosphatase (n-C16:1) (PGPP161), EC 3.1.3.27
   H2O + Phosphatidylglycerophosphate (dihexadec-9-enoyl, n-C16:1) => Phosphatidylglycerol (dihexadec-9-enoyl, n-C16:1) + Phosphate  (cytosol)
   Genes: WP_076837814.1

50. Phosphatidylserine syntase (n-C16:1) (PSSA161), EC 2.7.8.8
   CDP-1,2-dihexadec-9-enoylglycerol + L-Serine => CMP + H+ + Phosphatidylserine (dihexadec-9-enoyl, n-C16:1)  (cytosol)
   Genes: WP_076835469.1

51. Phosphatidylserine decarboxylase (n-C16:1) (PSD161), EC 4.1.1.65
   H+ + Phosphatidylserine (dihexadec-9-enoyl, n-C16:1) => CO2 + Phosphatidylethanolamine (dihexadec-9enoyl, n-C16:1)  (cytosol)
   Genes: WP_076835978.1

52. Phosphatidate phosphatase (n-C16:1) (PAPA161)
   H2O + 1,2-dihexadec-9-enoyl-sn-glycerol 3-phosphate => 1,2-Diacyl-sn-glycerol (dihexadec-9-enoyl, n-C16:1) + Phosphate  (cytosol)

53. Diacylglycerol kinase (n-C16:1) (DAGK161)
   1,2-Diacyl-sn-glycerol (dihexadec-9-enoyl, n-C16:1) + ATP => ADP + H+ + 1,2-dihexadec-9-enoyl-sn-glycerol 3-phosphate  (cytosol)
   Genes: WP_076835237.1 or WP_076835248.1

54. Acylphosphatase (C16:1) (APH161)
   H2O + Hexadecanoyl-phosphate (n-C16:1) => 2 H+ + Hexadecenoate (n-C16:1) + Phosphate  (cytosol)
   Genes: WP_083700256.1

55. Acyl-(acyl carrier protein):phosphate acyltransferase (C18:0) (ACPPAT180)
   H+ + Octadecanoyl-ACP (n-C18:0ACP) + Phosphate => Acyl carrier protein + Octadecanoyl-phosphate (n-C18:0)  (cytosol)
   Genes: WP_076836319.1 or (WP_076836319.1 and WP_076837286.1)

56. Acyl-phosphate:glycerol-3-phosphate acyltransferase (C18:0) (APG3PAT180)
   Glycerol 3-phosphate + Octadecanoyl-phosphate (n-C18:0) => 1-octadecanoyl-sn-glycerol 3-phosphate + H+ + Phosphate  (cytosol)
   Genes: WP_076837968.1

57. 1-octadecanoyl-sn-glycerol 3-phosphate O-acyltransferase (n-C18:0) (AGPAT180), EC 2.3.1.51
   1-octadecanoyl-sn-glycerol 3-phosphate + Octadecanoyl-ACP (n-C18:0ACP) => Acyl carrier protein + 1,2-dioctadecanoyl-sn-glycerol 3-phosphate  (cytosol)
   Genes: WP_076835360.1 or WP_083700549.1

58. CDP-diacylglycerol synthetase (n-C18:0) (DASYN180), EC 2.7.7.41
   CTP + H+ + 1,2-dioctadecanoyl-sn-glycerol 3-phosphate => CDP-1,2-dioctadecanoylglycerol + Diphosphate  (cytosol)
   Genes: WP_076836875.1

59. Phosphatidylglycerol synthase (n-C18:0) (PGSA180), EC 2.7.8.5
   CDP-1,2-dioctadecanoylglycerol + Glycerol 3-phosphate => CMP + H+ + Phosphatidylglycerophosphate (dioctadecanoyl, n-C18:0)  (cytosol)
   Genes: WP_076838365.1

60. Phosphatidylglycerol phosphate phosphatase (n-C18:0) (PGPP180), EC 3.1.3.27
   H2O + Phosphatidylglycerophosphate (dioctadecanoyl, n-C18:0) => Phosphatidylglycerol (dioctadecanoyl, n-C18:0) + Phosphate  (cytosol)
   Genes: WP_076837814.1

61. Phosphatidylserine syntase (n-C18:0) (PSSA180), EC 2.7.8.8
   CDP-1,2-dioctadecanoylglycerol + L-Serine => CMP + H+ + Phosphatidylserine (dioctadecanoyl, n-C18:0)  (cytosol)
   Genes: WP_076835469.1

62. Phosphatidylserine decarboxylase (n-C18:0) (PSD180), EC 4.1.1.65
   H+ + Phosphatidylserine (dioctadecanoyl, n-C18:0) => CO2 + Phosphatidylethanolamine (dioctadecanoyl, n-C18:0)  (cytosol)
   Genes: WP_076835978.1

63. Phosphatidate phosphatase (n-C18:0) (PAPA180)
   H2O + 1,2-dioctadecanoyl-sn-glycerol 3-phosphate => 1,2-Diacyl-sn-glycerol (dioctadecanoyl, n-C18:0) + Phosphate  (cytosol)

64. Diacylglycerol kinase (n-C18:0) (DAGK180)
   1,2-Diacyl-sn-glycerol (dioctadecanoyl, n-C18:0) + ATP => ADP + H+ + 1,2-dioctadecanoyl-sn-glycerol 3-phosphate  (cytosol)
   Genes: WP_076835237.1 or WP_076835248.1

65. Acylphosphatase (C18:0) (APH180)
   H2O + Octadecanoyl-phosphate (n-C18:0) => 2 H+ + Octadecanoate (n-C18:0) + Phosphate  (cytosol)
   Genes: WP_083700256.1

66. Acyl-(acyl carrier protein):phosphate acyltransferase (C18:1) (ACPPAT181)
   H+ + Cis-octadec-11-enoyl-[acyl-carrier protein] (n-C18:1) + Phosphate => Acyl carrier protein + Octadecanoyl-phosphate (n-C18:1)  (cytosol)
   Genes: WP_076836319.1 or (WP_076836319.1 and WP_076837286.1)

67. Acyl-phosphate:glycerol-3-phosphate acyltransferase (C18:1) (APG3PAT181)
   Glycerol 3-phosphate + Octadecanoyl-phosphate (n-C18:1) => 1-octadec-11-enoyl-sn-glycerol 3-phosphate + H+ + Phosphate  (cytosol)
   Genes: WP_076837968.1

68. 1-octadec-7-enoyl-sn-glycerol 3-phosphate O-acyltransferase (n-C18:1) (AGPAT181), EC 2.3.1.51
   1-octadec-11-enoyl-sn-glycerol 3-phosphate + Cis-octadec-11-enoyl-[acyl-carrier protein] (n-C18:1) => Acyl carrier protein + 1,2-dioctadec-11-enoyl-sn-glycerol 3-phosphate  (cytosol)
   Genes: WP_076835360.1 or WP_083700549.1

69. CDP-diacylglycerol synthetase (n-C18:1) (DASYN181), EC 2.7.7.41
   CTP + H+ + 1,2-dioctadec-11-enoyl-sn-glycerol 3-phosphate => CDP-1,2-dioctadec-11-enoylglycerol + Diphosphate  (cytosol)
   Genes: WP_076836875.1

70. Phosphatidylglycerol synthase (n-C18:1) (PGSA181), EC 2.7.8.5
   CDP-1,2-dioctadec-11-enoylglycerol + Glycerol 3-phosphate => CMP + H+ + Phosphatidylglycerophosphate (dioctadec-11-enoyl, n-C18:1)  (cytosol)
   Genes: WP_076838365.1

71. Phosphatidylglycerol phosphate phosphatase (n-C18:1) (PGPP181), EC 3.1.3.27
   H2O + Phosphatidylglycerophosphate (dioctadec-11-enoyl, n-C18:1) => Phosphatidylglycerol (dioctadec-11-enoyl, n-C18:1) + Phosphate  (cytosol)
   Genes: WP_076837814.1

72. Phosphatidylserine syntase (n-C18:1) (PSSA181), EC 2.7.8.8
   CDP-1,2-dioctadec-11-enoylglycerol + L-Serine => CMP + H+ + Phosphatidylserine (dioctadec-11-enoyl, n-C18:1)  (cytosol)
   Genes: WP_076835469.1

73. Phosphatidylserine decarboxylase (n-C18:1) (PSD181), EC 4.1.1.65
   H+ + Phosphatidylserine (dioctadec-11-enoyl, n-C18:1) => CO2 + Phosphatidylethanolamine (dioctadec-11-enoyl, n-C18:1)  (cytosol)
   Genes: WP_076835978.1

74. Phosphatidate phosphatase (n-C18:1) (PAPA181)
   H2O + 1,2-dioctadec-11-enoyl-sn-glycerol 3-phosphate => 1,2-Diacyl-sn-glycerol (dioctadec-11-enoyl, n-C18:1) + Phosphate  (cytosol)

75. Diacylglycerol kinase (n-C18:1) (DAGK181)
   1,2-Diacyl-sn-glycerol (dioctadec-11-enoyl, n-C18:1) + ATP => ADP + H+ + 1,2-dioctadec-11-enoyl-sn-glycerol 3-phosphate  (cytosol)
   Genes: WP_076835237.1 or WP_076835248.1

76. Acylphosphatase (C18:1) (APH181)
   H2O + Octadecanoyl-phosphate (n-C18:1) => 2 H+ + Octadecenoate (n-C18:1) + Phosphate  (cytosol)
   Genes: WP_083700256.1

77. Diacylglycerol kinase (n-C16:0) (DAGK160), EC 2.7.1.107
   1,2-Diacyl-sn-glycerol (dihexadecanoyl, n-C16:0) + ATP => ADP + H+ + 1,2-dihexadecanoyl-sn-glycerol 3-phosphate  (cytosol)
   Genes: WP_076835237.1 or WP_076835248.1

78. Glycerophosphodiester phosphodiesterase (Glycerophosphocholine) (GPDDA1), EC 3.1.4.46
   Sn-Glycero-3-phosphocholine + H2O => Choline + Glycerol 3-phosphate + H+  (cytosol)
   Genes: WP_076836553.1

79. Glycerol-3-phosphate dehydrogenase (NAD) (G3PD1), EC 1.1.1.94
   Glycerol 3-phosphate + NAD+ <=> Dihydroxyacetone phosphate + H+ + NADH  (cytosol)
   Genes: WP_076837633.1

80. Glycerol-3-phosphate dehydrogenase (NADP) (G3PD2_1), EC 1.1.1.94
   Dihydroxyacetone phosphate + H+ + NADPH => Glycerol 3-phosphate + NADP+  (cytosol)
   Genes: WP_076838177.1

81. Glycerophosphodiester phosphodiesterase (Glycerophosphoethanolamine) (GPDDA2), EC 3.1.4.46
   Sn-Glycero-3-phosphoethanolamine + H2O => Ethanolamine + Glycerol 3-phosphate + H+  (cytosol)
   Genes: WP_076836553.1

82. Glycerophosphodiester phosphodiesterase (Glycerophosphoserine) (GPDDA3), EC 3.1.4.46
   Glycerophosphoserine + H2O => Glycerol 3-phosphate + H+ + L-Serine  (cytosol)
   Genes: WP_076836553.1

83. Glycerophosphodiester phosphodiesterase (Glycerophosphoglycerol) (GPDDA4), EC 3.1.4.46
   Glycerophosphoglycerol + H2O => Glycerol + Glycerol 3-phosphate + H+  (cytosol)
   Genes: WP_076836553.1

84. Glycerophosphodiester phosphodiesterase (Glycerophosphoinositol) (GPDDA5), EC 3.1.4.44
   Sn-Glycero-3-phospho-1-inositol + H2O => Glycerol 3-phosphate + H+ + Myo-Inositol  (cytosol)
   Genes: WP_076836553.1

85. Phosphatidylglycerol phosphate phosphatase (periplasm, n-C14:0) (PGPP120pp), EC 3.1.3.27
   H2O + Phosphatidylglycerophosphate (didodecanoyl, n-C12:0) => Phosphatidylglycerol (didodecanoyl, n-C12:0) + Phosphate  (periplasm)
   Genes: WP_076837814.1

86. Cardiolipin synthase (periplasmic, n-C12:0) (CLPNS120pp)
   2 Phosphatidylglycerol (didodecanoyl, n-C12:0) <=> Cardiolipin (tetradodecanoyl, n-C12:0) + Glycerol  (periplasm)
   Genes: WP_076836447.1 or WP_083699717.1

87. Cardiolipin hydrolase (periplasm, n-C12:0) (CLPNH120pp)
   Cardiolipin (tetradodecanoyl, n-C12:0) + H2O => H+ + 1,2-didodecanoyl-sn-glycerol 3-phosphate + Phosphatidylglycerol (didodecanoyl, n-C12:0)  (periplasm)

88. Phospholipase A2 (phosphatidate, n-C12:0) (periplasm) (PLIPA2A120pp), EC 3.1.1.4
   H2O + 1,2-didodecanoyl-sn-glycerol 3-phosphate => 1-dodecanoyl-sn-glycerol 3-phosphate + Dodecanoate (n-C12:0) + H+  (periplasm)
   Genes: WP_083699731.1

89. Lysophospholipase L1 (2-acylglycerophosphotidate, n-C12:0) (periplasm) (LPLIPAL1A120pp), EC 3.1.1.5
   1-dodecanoyl-sn-glycerol 3-phosphate + H2O => Dodecanoate (n-C12:0) + Glycerol 3-phosphate + H+  (periplasm)
   Genes: WP_076836818.1

90. Phospholipase A2 (phosphatidylglycerol, n-C12:0) (periplasm) (PLIPA2G120pp)
   H2O + Phosphatidylglycerol (didodecanoyl, n-C12:0) => 1-Acyl-sn-glycero-3-phosphoglycerol (n-C12:0) + Dodecanoate (n-C12:0) + H+  (periplasm)
   Genes: WP_083699731.1

91. Lysophospholipase L1 (2-acylglycerophosphoglycerol, n-C12:0) (periplasm) (LPLIPAL1G120pp)
   1-Acyl-sn-glycero-3-phosphoglycerol (n-C12:0) + H2O => Dodecanoate (n-C12:0) + Glycerophosphoglycerol + H+  (periplasm)
   Genes: WP_076836818.1

92. Cardiolipin synthase (periplasmic, n-C14:0) (CLPNS140pp)
   2 Phosphatidylglycerol (ditetradecanoyl, n-C14:0) <=> Cardiolipin (tetratetradecanoyl, n-C14:0) + Glycerol  (periplasm)
   Genes: WP_076836447.1 or WP_083699717.1

93. Cardiolipin hydrolase (periplasm, n-C14:0) (CLPNH140pp)
   Cardiolipin (tetratetradecanoyl, n-C14:0) + H2O => H+ + 1,2-ditetradecanoyl-sn-glycerol 3-phosphate + Phosphatidylglycerol (ditetradecanoyl, n-C14:0)  (periplasm)

94. Phospholipase A2 (phosphatidate, n-C14:0) (periplasm) (PLIPA2A140pp), EC 3.1.1.4
   H2O + 1,2-ditetradecanoyl-sn-glycerol 3-phosphate => 1-tetradecanoyl-sn-glycerol 3-phosphate + H+ + Tetradecanoate (n-C14:0)  (periplasm)
   Genes: WP_083699731.1

95. Lysophospholipase L1 (2-acylglycerophosphotidate, n-C14:0) (periplasm) (LPLIPAL1A140pp), EC 3.1.1.5
   1-tetradecanoyl-sn-glycerol 3-phosphate + H2O => Glycerol 3-phosphate + H+ + Tetradecanoate (n-C14:0)  (periplasm)
   Genes: WP_076836818.1

96. Phospholipase A2 (phosphatidylglycerol, n-C14:0) (periplasm) (PLIPA2G140pp)
   H2O + Phosphatidylglycerol (ditetradecanoyl, n-C14:0) => 1-Acyl-sn-glycero-3-phosphoglycerol (n-C14:0) + H+ + Tetradecanoate (n-C14:0)  (periplasm)
   Genes: WP_083699731.1

97. Lysophospholipase L1 (2-acylglycerophosphoglycerol, n-C14:0) (periplasm) (LPLIPAL1G140pp)
   1-Acyl-sn-glycero-3-phosphoglycerol (n-C14:0) + H2O => Glycerophosphoglycerol + H+ + Tetradecanoate (n-C14:0)  (periplasm)
   Genes: WP_076836818.1

98. Cardiolipin synthase (periplasmic, n-C14:1) (CLPNS141pp)
   2 Phosphatidylglycerol (ditetradec-7-enoyl, n-C14:1) <=> Cardiolipin (tetratetradec-7-enoyl, n-C14:1) + Glycerol  (periplasm)
   Genes: WP_076836447.1 or WP_083699717.1

99. Cardiolipin hydrolase (periplasm, n-C14:1) (CLPNH141pp)
   Cardiolipin (tetratetradec-7-enoyl, n-C14:1) + H2O => H+ + 1,2-ditetradec-7-enoyl-sn-glycerol 3-phosphate + Phosphatidylglycerol (ditetradec-7-enoyl, n-C14:1)  (periplasm)

100. Phospholipase A2 (phosphatidate, n-C14:1) (periplasm) (PLIPA2A141pp), EC 3.1.1.4
   H2O + 1,2-ditetradec-7-enoyl-sn-glycerol 3-phosphate => 1-tetradec-7-enoyl-sn-glycerol 3-phosphate + H+ + Tetradecenoate (n-C14:1)  (periplasm)
   Genes: WP_083699731.1

101. Lysophospholipase L1 (2-acylglycerophosphotidate, n-C14:1) (periplasm) (LPLIPAL1A141pp), EC 3.1.1.5
   1-tetradec-7-enoyl-sn-glycerol 3-phosphate + H2O => Glycerol 3-phosphate + H+ + Tetradecenoate (n-C14:1)  (periplasm)
   Genes: WP_076836818.1

102. Phospholipase A2 (phosphatidylglycerol, n-C14:1) (periplasm) (PLIPA2G141pp)
   H2O + Phosphatidylglycerol (ditetradec-7-enoyl, n-C14:1) => 1-Acyl-sn-glycero-3-phosphoglycerol (n-C14:1) + H+ + Tetradecenoate (n-C14:1)  (periplasm)
   Genes: WP_083699731.1

103. Lysophospholipase L1 (2-acylglycerophosphoglycerol, n-C14:1) (periplasm) (LPLIPAL1G141pp)
   1-Acyl-sn-glycero-3-phosphoglycerol (n-C14:1) + H2O => Glycerophosphoglycerol + H+ + Tetradecenoate (n-C14:1)  (periplasm)
   Genes: WP_076836818.1

104. Cardiolipin synthase (periplasmic, n-C16:0) (CLPNS160pp)
   2 Phosphatidylglycerol (dihexadecanoyl, n-C16:0) <=> Cardiolipin (tetrahexadecanoyl, n-C16:0) + Glycerol  (periplasm)
   Genes: WP_076836447.1 or WP_083699717.1

105. Cardiolipin hydrolase (periplasm, n-C16:0) (CLPNH160pp)
   Cardiolipin (tetrahexadecanoyl, n-C16:0) + H2O => H+ + 1,2-dihexadecanoyl-sn-glycerol 3-phosphate + Phosphatidylglycerol (dihexadecanoyl, n-C16:0)  (periplasm)

106. Phospholipase A2 (phosphatidate, n-C16:0) (periplasm) (PLIPA2A160pp), EC 3.1.1.4
   H2O + 1,2-dihexadecanoyl-sn-glycerol 3-phosphate => 1-hexadecanoyl-sn-glycerol 3-phosphate + H+ + Hexadecanoate (n-C16:0)  (periplasm)
   Genes: WP_083699731.1

107. Lysophospholipase L1 (2-acylglycerophosphotidate, n-C16:0) (periplasm) (LPLIPAL1A160pp), EC 3.1.1.5
   1-hexadecanoyl-sn-glycerol 3-phosphate + H2O => Glycerol 3-phosphate + H+ + Hexadecanoate (n-C16:0)  (periplasm)
   Genes: WP_076836818.1

108. Phospholipase A2 (phosphatidylglycerol, n-C16:0) (periplasm) (PLIPA2G160pp)
   H2O + Phosphatidylglycerol (dihexadecanoyl, n-C16:0) => 1-Acyl-sn-glycero-3-phosphoglycerol (n-C16:0) + H+ + Hexadecanoate (n-C16:0)  (periplasm)
   Genes: WP_083699731.1

109. Lysophospholipase L1 (2-acylglycerophosphoglycerol, n-C16:0) (periplasm) (LPLIPAL1G160pp)
   1-Acyl-sn-glycero-3-phosphoglycerol (n-C16:0) + H2O => Glycerophosphoglycerol + H+ + Hexadecanoate (n-C16:0)  (periplasm)
   Genes: WP_076836818.1

110. Cardiolipin synthase (periplasmic, n-C16:1) (CLPNS161pp)
   2 Phosphatidylglycerol (dihexadec-9-enoyl, n-C16:1) <=> Cardiolipin (tetrahexadec-9-enoyl, n-C16:1) + Glycerol  (periplasm)
   Genes: WP_076836447.1 or WP_083699717.1

111. Cardiolipin hydrolase (periplasm, n-C16:1) (CLPNH161pp)
   Cardiolipin (tetrahexadec-9-enoyl, n-C16:1) + H2O => H+ + 1,2-dihexadec-9-enoyl-sn-glycerol 3-phosphate + Phosphatidylglycerol (dihexadec-9-enoyl, n-C16:1)  (periplasm)

112. Phospholipase A2 (phosphatidate, n-C16:1) (periplasm) (PLIPA2A161pp)
   H2O + 1,2-dihexadec-9-enoyl-sn-glycerol 3-phosphate => 1-hexadec-9-enoyl-sn-glycerol 3-phosphate + H+ + Hexadecenoate (n-C16:1)  (periplasm)
   Genes: WP_083699731.1

113. Lysophospholipase L1 (2-acylglycerophosphotidate, n-C16:1) (periplasm) (LPLIPAL1A161pp)
   1-hexadec-9-enoyl-sn-glycerol 3-phosphate + H2O => Glycerol 3-phosphate + H+ + Hexadecenoate (n-C16:1)  (periplasm)
   Genes: WP_076836818.1

114. Phospholipase A2 (phosphatidylglycerol, n-C16:1) (periplasm) (PLIPA2G161pp)
   H2O + Phosphatidylglycerol (dihexadec-9-enoyl, n-C16:1) => 1-Acyl-sn-glycero-3-phosphoglycerol (n-C16:1) + H+ + Hexadecenoate (n-C16:1)  (periplasm)
   Genes: WP_083699731.1

115. Lysophospholipase L1 (2-acylglycerophosphoglycerol, n-C16:1) (periplasm) (LPLIPAL1G161pp)
   1-Acyl-sn-glycero-3-phosphoglycerol (n-C16:1) + H2O => Glycerophosphoglycerol + H+ + Hexadecenoate (n-C16:1)  (periplasm)
   Genes: WP_076836818.1

116. Cardiolipin synthase (periplasmic, n-C18:0) (CLPNS180pp)
   2 Phosphatidylglycerol (dioctadecanoyl, n-C18:0) <=> Cardiolipin (tetraoctadecanoyl, n-C18:0) + Glycerol  (periplasm)
   Genes: WP_076836447.1 or WP_083699717.1

117. Cardiolipin hydrolase (periplasm, n-C18:0) (CLPNH180pp)
   Cardiolipin (tetraoctadecanoyl, n-C18:0) + H2O => H+ + 1,2-dioctadecanoyl-sn-glycerol 3-phosphate + Phosphatidylglycerol (dioctadecanoyl, n-C18:0)  (periplasm)

118. Phospholipase A2 (phosphatidate, n-C18:0) (periplasm) (PLIPA2A180pp), EC 3.1.1.4
   H2O + 1,2-dioctadecanoyl-sn-glycerol 3-phosphate => 1-octadecanoyl-sn-glycerol 3-phosphate + H+ + Octadecanoate (n-C18:0)  (periplasm)
   Genes: WP_083699731.1

119. Lysophospholipase L1 (2-acylglycerophosphotidate, n-C18:0) (periplasm) (LPLIPAL1A180pp), EC 3.1.1.5
   1-octadecanoyl-sn-glycerol 3-phosphate + H2O => Glycerol 3-phosphate + H+ + Octadecanoate (n-C18:0)  (periplasm)
   Genes: WP_076836818.1

120. Phospholipase A2 (phosphatidylglycerol, n-C18:0) (periplasm) (PLIPA2G180pp)
   H2O + Phosphatidylglycerol (dioctadecanoyl, n-C18:0) => 1-Acyl-sn-glycero-3-phosphoglycerol (n-C18:0) + H+ + Octadecanoate (n-C18:0)  (periplasm)
   Genes: WP_083699731.1

121. Lysophospholipase L1 (2-acylglycerophosphoglycerol, n-C18:0) (periplasm) (LPLIPAL1G180pp)
   1-Acyl-sn-glycero-3-phosphoglycerol (n-C18:0) + H2O => Glycerophosphoglycerol + H+ + Octadecanoate (n-C18:0)  (periplasm)
   Genes: WP_076836818.1

122. Cardiolipin synthase (periplasmic, n-C18:1) (CLPNS181pp)
   2 Phosphatidylglycerol (dioctadec-11-enoyl, n-C18:1) <=> Cardiolipin (tetraoctadec-11-enoyl, n-C18:1) + Glycerol  (periplasm)
   Genes: WP_076836447.1 or WP_083699717.1

123. Cardiolipin hydrolase (periplasm, n-C18:1) (CLPNH181pp)
   Cardiolipin (tetraoctadec-11-enoyl, n-C18:1) + H2O => H+ + 1,2-dioctadec-11-enoyl-sn-glycerol 3-phosphate + Phosphatidylglycerol (dioctadec-11-enoyl, n-C18:1)  (periplasm)

124. Phospholipase A2 (phosphatidate, n-C18:1) (periplasm) (PLIPA2A181pp)
   H2O + 1,2-dioctadec-11-enoyl-sn-glycerol 3-phosphate => 1-octadec-11-enoyl-sn-glycerol 3-phosphate + H+ + Octadecenoate (n-C18:1)  (periplasm)
   Genes: WP_083699731.1

125. Lysophospholipase L1 (2-acylglycerophosphotidate, n-C18:1) (periplasm) (LPLIPAL1A181pp)
   1-octadec-11-enoyl-sn-glycerol 3-phosphate + H2O => Glycerol 3-phosphate + H+ + Octadecenoate (n-C18:1)  (periplasm)
   Genes: WP_076836818.1

126. Phospholipase A2 (phosphatidylglycerol, n-C18:1) (periplasm) (PLIPA2G181pp)
   H2O + Phosphatidylglycerol (dioctadec-11-enoyl, n-C18:1) => 1-Acyl-sn-glycero-3-phosphoglycerol (n-C18:1) + H+ + Octadecenoate (n-C18:1)  (periplasm)
   Genes: WP_083699731.1

127. Lysophospholipase L1 (2-acylglycerophosphoglycerol, n-C18:1) (periplasm) (LPLIPAL1G181pp)
   1-Acyl-sn-glycero-3-phosphoglycerol (n-C18:1) + H2O => Glycerophosphoglycerol + H+ + Octadecenoate (n-C18:1)  (periplasm)
   Genes: WP_076836818.1

128. Phosphatidylglycerol phosphate phosphatase (periplasm, n-C14:0) (PGPP140pp)
   H2O + Phosphatidylglycerophosphate (ditetradecanoyl, n-C14:0) => Phosphatidylglycerol (ditetradecanoyl, n-C14:0) + Phosphate  (periplasm)
   Genes: WP_076837814.1

129. Phosphatidylglycerol phosphate phosphatase (periplasm, n-C14:1) (PGPP141pp)
   H2O + Phosphatidylglycerophosphate (ditetradec-7-enoyl, n-C14:1) => Phosphatidylglycerol (ditetradec-7-enoyl, n-C14:1) + Phosphate  (periplasm)
   Genes: WP_076837814.1

130. Phosphatidylglycerol phosphate phosphatase (periplasm, n-C16:0) (PGPP160pp), EC 3.1.3.27
   H2O + Phosphatidylglycerophosphate (dihexadecanoyl, n-C16:0) => Phosphatidylglycerol (dihexadecanoyl, n-C16:0) + Phosphate  (periplasm)
   Genes: WP_076837814.1

131. Phosphatidylglycerol phosphate phosphatase (periplasm, n-C16:1) (PGPP161pp), EC 3.1.3.27
   H2O + Phosphatidylglycerophosphate (dihexadec-9-enoyl, n-C16:1) => Phosphatidylglycerol (dihexadec-9-enoyl, n-C16:1) + Phosphate  (periplasm)
   Genes: WP_076837814.1

132. Phosphatidylglycerol phosphate phosphatase (periplasm, n-C18:0) (PGPP180pp), EC 3.1.3.27
   H2O + Phosphatidylglycerophosphate (dioctadecanoyl, n-C18:0) => Phosphatidylglycerol (dioctadecanoyl, n-C18:0) + Phosphate  (periplasm)
   Genes: WP_076837814.1

133. Phosphatidylglycerol phosphate phosphatase (periplasm, n-C18:1) (PGPP181pp), EC 3.1.3.27
   H2O + Phosphatidylglycerophosphate (dioctadec-11-enoyl, n-C18:1) => Phosphatidylglycerol (dioctadec-11-enoyl, n-C18:1) + Phosphate  (periplasm)
   Genes: WP_076837814.1

134. Phospholipase A2 (phosphatidylethanolamine, n-C12:0) (periplasm) (PLIPA2E120pp)
   H2O + Phosphatidylethanolamine (didodecanoyl, n-C12:0) => 1-Acyl-sn-glycero-3-phosphoethanolamine (n-C12:0) + Dodecanoate (n-C12:0) + H+  (periplasm)
   Genes: WP_083699731.1

135. Lysophospholipase L1 (2-acylglycerophosphoethanolamine, n-C12:0) (periplasm) (LPLIPAL1E120pp)
   1-Acyl-sn-glycero-3-phosphoethanolamine (n-C12:0) + H2O => Dodecanoate (n-C12:0) + Sn-Glycero-3-phosphoethanolamine + H+  (periplasm)
   Genes: WP_076836818.1

136. Phospholipase A2 (phosphatidylethanolamine, n-C14:0) (periplasm) (PLIPA2E140pp)
   H2O + Phosphatidylethanolamine (ditetradecanoyl, n-C14:0) => 1-Acyl-sn-glycero-3-phosphoethanolamine (n-C14:0) + H+ + Tetradecanoate (n-C14:0)  (periplasm)
   Genes: WP_083699731.1

137. Lysophospholipase L1 (2-acylglycerophosphoethanolamine, n-C14:0) (periplasm) (LPLIPAL1E140pp)
   1-Acyl-sn-glycero-3-phosphoethanolamine (n-C14:0) + H2O => Sn-Glycero-3-phosphoethanolamine + H+ + Tetradecanoate (n-C14:0)  (periplasm)
   Genes: WP_076836818.1

138. Phospholipase A2 (phosphatidylethanolamine, n-C14:1) (periplasm) (PLIPA2E141pp)
   H2O + Phosphatidylethanolamine (ditetradec-7-enoyl, n-C14:1) => 1-Acyl-sn-glycero-3-phosphoethanolamine (n-C14:1) + H+ + Tetradecenoate (n-C14:1)  (periplasm)
   Genes: WP_083699731.1

139. Lysophospholipase L1 (2-acylglycerophosphoethanolamine, n-C14:1) (periplasm) (LPLIPAL1E141pp)
   1-Acyl-sn-glycero-3-phosphoethanolamine (n-C14:1) + H2O => Sn-Glycero-3-phosphoethanolamine + H+ + Tetradecenoate (n-C14:1)  (periplasm)
   Genes: WP_076836818.1

140. Phospholipase A2 (phosphatidylethanolamine, n-C16:0) (periplasm) (PLIPA2E160pp)
   H2O + Phosphatidylethanolamine (dihexadecanoyl, n-C16:0) => 1-Acyl-sn-glycero-3-phosphoethanolamine (n-C16:0) + H+ + Hexadecanoate (n-C16:0)  (periplasm)
   Genes: WP_083699731.1

141. Lysophospholipase L1 (2-acylglycerophosphoethanolamine, n-C16:0) (periplasm) (LPLIPAL1E160pp)
   1-Acyl-sn-glycero-3-phosphoethanolamine (n-C16:0) + H2O => Sn-Glycero-3-phosphoethanolamine + H+ + Hexadecanoate (n-C16:0)  (periplasm)
   Genes: WP_076836818.1

142. Phospholipase A2 (phosphatidylethanolamine, n-C16:1) (periplasm) (PLIPA2E161pp)
   H2O + Phosphatidylethanolamine (dihexadec-9enoyl, n-C16:1) => 1-Acyl-sn-glycero-3-phosphoethanolamine (n-C16:1) + H+ + Hexadecenoate (n-C16:1)  (periplasm)
   Genes: WP_083699731.1

143. Lysophospholipase L1 (2-acylglycerophosphoethanolamine, n-C16:1) (periplasm) (LPLIPAL1E161pp)
   1-Acyl-sn-glycero-3-phosphoethanolamine (n-C16:1) + H2O => Sn-Glycero-3-phosphoethanolamine + H+ + Hexadecenoate (n-C16:1)  (periplasm)
   Genes: WP_076836818.1

144. Phospholipase A2 (phosphatidylethanolamine, n-C18:0) (periplasm) (PLIPA2E180pp)
   H2O + Phosphatidylethanolamine (dioctadecanoyl, n-C18:0) => 1-Acyl-sn-glycero-3-phosphoethanolamine (n-C18:0) + H+ + Octadecanoate (n-C18:0)  (periplasm)
   Genes: WP_083699731.1

145. Lysophospholipase L1 (2-acylglycerophosphoethanolamine, n-C18:0) (periplasm) (LPLIPAL1E180pp)
   1-Acyl-sn-glycero-3-phosphoethanolamine (n-C18:0) + H2O => Sn-Glycero-3-phosphoethanolamine + H+ + Octadecanoate (n-C18:0)  (periplasm)
   Genes: WP_076836818.1

146. Phospholipase A2 (phosphatidylethanolamine, n-C18:1) (periplasm) (PLIPA2E181pp)
   H2O + Phosphatidylethanolamine (dioctadec-11-enoyl, n-C18:1) => 1-Acyl-sn-glycero-3-phosphoethanolamine (n-C18:1) + H+ + Octadecenoate (n-C18:1)  (periplasm)
   Genes: WP_083699731.1

147. Lysophospholipase L1 (2-acylglycerophosphoethanolamine, n-C18:1) (periplasm) (LPLIPAL1E181pp)
   1-Acyl-sn-glycero-3-phosphoethanolamine (n-C18:1) + H2O => Sn-Glycero-3-phosphoethanolamine + H+ + Octadecenoate (n-C18:1)  (periplasm)
   Genes: WP_076836818.1

148. Sulfite reductase (SO3R)
   5 H+ + 3 NADH + Sulfite => 3 H2O + Hydrogen sulfide + 3 NAD+  (cytosol)